2714358.3 (emmamglass/ProbioticsAndWomensHealth): Nicotinate and nicotinamide metabolism
Organism: Pusillibacter faecalis
17 reactions and 25 genes.
The model file names no subsystems; reactions are grouped by the subsystem or pathway that their identifiers have in BiGG, VMH, KEGG or MetaCyc, so a group may be only a fragment of its pathway.
The model names genes by KEGG entries, such as obj:EIO64_17940. These are probably homologs, not this organism's own genes.

- ATP + NAD <=> NADP + ADP + H+ in the cytosol. Rxnbwi-19.X (EC 2.7.1.23), encoded by obj:EIO64_17940.
- H2O + NAD => AMP + 2 H+ + Nicotinamide ribonucleotide in the cytosol. NAD diphosphatase (EC 3.6.1.22, 3.6.1.9), encoded by lbi:LEPBI_I0654.
- Nicotinamide ribonucleotide + H2O <=> Phosphate + N-Ribosylnicotinamide in the cytosol. Nicotinamide ribonucleotide phosphohydrolase (EC 3.1.3.5), encoded by lpak:GDS87_20375 or obj:EIO64_03180 or ibu:IB211_01420 or bpf:BpOF4_05935 or bih:BIP78_1623 or lfu:HR49_16445.
- N-Ribosylnicotinamide + Phosphate <=> Nicotinamide + H+ + Ribose 1-phosphate in the cytosol. N-Ribosylnicotinamide:orthophosphate ribosyltransferase (EC 2.4.2.1), encoded by ols:Olsu_1422 or rbp:B6259_05880 or obj:EIO64_11020.
- H2O + Nicotinamide <=> NH3 + Niacin in the cytosol. Nicotinamidase (EC 3.5.1.19, 3.5.1.4), encoded by obj:EIO64_03325.
- Nicotinate D-ribonucleoside + Phosphate <=> Niacin + H+ + Ribose 1-phosphate in the cytosol. Nicotinate D-ribonucleoside:orthophosphate ribosyltransferase (EC 2.4.2.1), encoded by ols:Olsu_1422 or rbp:B6259_05880 or obj:EIO64_11020.
- PPi + Nicotinate ribonucleotide <=> PRPP + Niacin in the cytosol. Nicotinate Phosphoribosyltransferase (EC 2.4.2.11), encoded by obj:EIO64_02995 or aaxa:NCTC10138_01451.
- H2O + N-Ribosylnicotinamide => beta-D-Ribofuranose + H+ + Nicotinamide in the cytosol. N-ribosylnicotinamide ribohydrolase (EC 3.2.2.-, 3.2.2.1), encoded by ccj:UL81_08360 or mrb:Mrub_0201.
- ATP + N-Ribosylnicotinamide <=> ADP + H+ + Nicotinamide ribonucleotide in the cytosol. ATP:N-ribosylnicotinamide 5'-phosphotransferase (EC 2.7.1.22), encoded by smf:Smon_0517.
- H2O + Nicotinamide ribonucleotide <=> NH3 + Nicotinate ribonucleotide in the cytosol. Nicotinamide-D-ribonucleotide amidohydrolase (EC 3.5.1.42), encoded by fno:Fnod_1586 or obj:EIO64_09785.
- Nicotinate ribonucleotide + H2O => Phosphate + Nicotinate D-ribonucleoside in the cytosol. Nicotinate D-ribonucleotide phosphohydrolase (EC 3.1.3.5), encoded by lpak:GDS87_20375 or obj:EIO64_03180 or ibu:IB211_01420 or bpf:BpOF4_05935 or bih:BIP78_1623 or lfu:HR49_16445.
- ATP + Nicotinate ribonucleotide => Deamido-NAD + PPi in the cytosol. Atp:Nicotinamide-Nucleotide Adenylyltransferase, Nucleus (EC 2.7.7.1, 2.7.7.18), encoded by tav:G4V39_08350 or smf:Smon_0517 or obj:EIO64_03080 or mul:MUL_3692.
- H2O + ATP + L-Glutamine + Deamido-NAD => NAD + PPi + AMP + L-Glutamate + 2 H+ in the cytosol. Nad(+) Synthase (Glutamine-Hydrolysing) (EC 6.3.5.1), encoded by ova:OBV_00090.
- H2O + Deamido-NAD <=> AMP + 2 H+ + Nicotinate ribonucleotide in the cytosol. Deamino-NAD+ nucleotidohydrolase (EC 3.6.1.22, 3.6.1.9), encoded by lbi:LEPBI_I0654.
- ATP + Nicotinamide ribonucleotide <=> NAD + PPi in the cytosol. Atp:Nicotinamide-Nucleotide Adenylyltransferase, Nucleus (EC 2.7.7.1, 2.7.7.18), encoded by tav:G4V39_08350 or smf:Smon_0517 or obj:EIO64_03080 or mul:MUL_3692.
- 2-Formylglutarate + NH3 => 1,4,5,6-Tetrahydro-6-oxonicotinate + 2 H2O in the cytosol. 6-oxo-1,4,5,6-tetrahydronicotinate amidohydrolase (EC 3.5.2.18), encoded by dti:Desti_0417.
- 2,6-Dihydroxypseudooxynicotine + H2O <=> 4-Methylaminobutyrate + 2,6-Dihydroxypyridine + H+ in the cytosol. 2,6-dihydroxypseudooxynicotinehydrolase (EC 3.7.1.-, 3.7.1.19), encoded by arx:ARZXY2_4560.